# Medtr1g009613 targets

Organism: Medicago truncatula
Source: PlantRegMap
Method: promoter scan with the factor's binding motif, no further support

Genes with the motif in their promoter (683):
Medtr2g008360, Medtr2g034880, Medtr1g099850, Medtr1g105090, Medtr4g081685, Medtr2g450810, Medtr5g043230, Medtr5g031270, Medtr8g096410, Medtr5g089090, Medtr4g067300, Medtr6g006775, Medtr8g014700, Medtr7g090720, Medtr3g086150, Medtr8g067980, Medtr0595s0020, Medtr2g059780, Medtr4g081380, Medtr7g081340, Medtr7g035290, Medtr5g010400, Medtr1g025900, Medtr3g016320, Medtr5g095660,
Medtr3g083570, Medtr0697s0010, Medtr7g102990, Medtr2g059010, Medtr0097s0010, Medtr7g016640, Medtr2g075950, Medtr7g087140, Medtr8g007235, Medtr2g016780, Medtr4g025930, Medtr7g098750, Medtr6g018650, Medtr6g053200, Medtr2g059470, Medtr1g056280, Medtr4g057575, Medtr2g075610, Medtr7g037795, Medtr8g012705, Medtr8g072510, Medtr4g068280, Medtr1g036490, Medtr7g027120, Medtr8g042470,
Medtr5g018060, Medtr8g027955, Medtr1g027680, Medtr2g066980, Medtr3g089977, Medtr4g114940, Medtr5g094370, Medtr2g033830, Medtr7g056257, Medtr5g012270, Medtr0030s0380, Medtr7g016800, Medtr4g114070, Medtr6g004860, Medtr2g005700, Medtr5g094840, Medtr4g065113, Medtr2g022890, Medtr4g031770, Medtr6g071985, Medtr6g015665, Medtr5g086040, Medtr3g069240, Medtr8g466030, Medtr5g097910,
Medtr3g112020, Medtr4g050762, Medtr5g036180, Medtr2g103610, Medtr4g077707, Medtr5g085705, Medtr0015s0140, Medtr1g098360, Medtr3g064130, Medtr4g070200, Medtr5g046945, Medtr3g071510, Medtr3g101210, Medtr2g006350, Medtr2g023280, Medtr7g021380, Medtr2g460960, Medtr7g083330, Medtr6g055020, Medtr1g492770, Medtr7g014340, Medtr2g105360, Medtr2g064810, Medtr4g091760, Medtr7g451170,
Medtr2g008030, Medtr8g467700, Medtr8g078710, Medtr8g035990, Medtr4g126080, Medtr7g077710, Medtr2g044880, Medtr7g100030, Medtr2g027270, Medtr2g437610, Medtr5g008250, Medtr4g063830, Medtr7g115530, Medtr1g070470, Medtr0552s0020, Medtr1g033200, Medtr8g007520, Medtr2g012370, Medtr4g046870, Medtr7g060770, Medtr5g032870, Medtr3g016240, Medtr5g071780, Medtr5g010660, Medtr7g062790,
Medtr1g007153, Medtr5g088850, Medtr2g094120, Medtr3g012200, Medtr8g099325, Medtr4g081730, Medtr2g037255, Medtr6g009200, Medtr7g085490, Medtr3g019820, Medtr4g006460, Medtr6g079520, Medtr4g051638, Medtr5g036360, Medtr4g451275, Medtr2g012360, Medtr5g023480, Medtr5g005870, Medtr3g106960, Medtr7g088950, Medtr4g128840, Medtr8g032690, Medtr8g099765, Medtr2g022550, Medtr2g103950,
Medtr5g030490, Medtr1g072310, Medtr5g020350, Medtr8g028920, Medtr4g062510, Medtr1g081540, Medtr8g014870, Medtr5g086650, Medtr1g071810, Medtr3g098510, Medtr1g084740, Medtr1g076940, Medtr6g037820, Medtr1g028360, Medtr1g031660, Medtr7g081280, Medtr5g092250, Medtr3g081050, Medtr1g074910, Medtr2g029945, Medtr6g024115, Medtr5g061560, Medtr1g021010, Medtr2g103070, Medtr8g076490,
Medtr1g013340, Medtr4g088875, Medtr3g062570, Medtr6g004700, Medtr3g041760, Medtr8g040910, Medtr5g078710, Medtr3g096840, Medtr1g041485, Medtr3g056320, Medtr3g108630, Medtr6g076220, Medtr1g007440, Medtr4g104980, Medtr8g017100, Medtr6g013130, Medtr0017s0200, Medtr2g071770, Medtr5g004980, Medtr4g014300, Medtr2g073480, Medtr4g033395, Medtr4g037005, Medtr7g010440, Medtr2g046300,
Medtr6g033465, Medtr6g078865, Medtr4g116880, Medtr1g046580, Medtr6g045187, Medtr0019s0040, Medtr2g056180, Medtr4g051615, Medtr7g083730, Medtr5g014040, Medtr8g019730, Medtr3g408340, Medtr1g093300, Medtr4g083140, Medtr4g032935, Medtr1g057920, Medtr3g064780, Medtr3g462350, Medtr6g065700, Medtr7g021780, Medtr8g013580, Medtr8g074920, Medtr6g452480, Medtr4g076170, Medtr1g110270,
Medtr8g088370, Medtr8g099300, Medtr1g026560, Medtr1g077780, Medtr4g062050, Medtr3g060790, Medtr1g028400, Medtr2g060820, Medtr0236s0020, Medtr7g011950, Medtr8g079280, Medtr1g054880, Medtr8g104390, Medtr3g084790, Medtr5g036080, Medtr5g017210, Medtr3g087910, Medtr6g036593, Medtr5g067460, Medtr4g107990, Medtr8g022860, Medtr2g047818, Medtr5g040660, Medtr4g025850, Medtr5g095540,
Medtr2g095180, Medtr7g087805, Medtr1g058050, Medtr8g012390, Medtr8g012785, Medtr8g068410, Medtr4g126040, Medtr2g070580, Medtr5g008955, Medtr3g012080, Medtr0136s0020, Medtr3g092435, Medtr4g107780, Medtr0057s0130, Medtr2g063873, Medtr6g444930, Medtr2g029230, Medtr8g069660, Medtr1g071670, Medtr2g101560, Medtr7g076260, Medtr1g041790, Medtr4g100730, Medtr3g037500, Medtr1062s0010,
Medtr1g057370, Medtr7g105660, Medtr2g090555, Medtr5g091260, Medtr7g065600, Medtr2g035940, Medtr1g040355, Medtr2g031750, Medtr3g106585, Medtr2g062350, Medtr4g074995, Medtr5g073830, Medtr8g094590, Medtr1g086030, Medtr8g012380, Medtr3g007270, Medtr5g007630, Medtr8g099320, Medtr3g466430, Medtr3g101930, Medtr2g437160, Medtr5g083910, Medtr7g101810, Medtr3g115620, Medtr7g056670,
Medtr3g052270, Medtr3g479620, Medtr2g009430, Medtr6g088460, Medtr8g468450, Medtr3g106390, Medtr1g007450, Medtr3g110530, Medtr1g107045, Medtr2g037085, Medtr6g046760, Medtr6g008140, Medtr8g067533, Medtr4g117540, Medtr6g463360, Medtr8g009322, Medtr1g019550, Medtr6g083980, Medtr1g093140, Medtr8g432470, Medtr5g082000, Medtr5g018510, Medtr6g074880, Medtr3g060270, Medtr0229s0020,
Medtr7g063090, Medtr0229s0030, Medtr1g028280, Medtr4g010720, Medtr5g019165, Medtr5g464750, Medtr5g039130, Medtr4g021033, Medtr1g045440, Medtr1g028200, Medtr5g061825, Medtr5g012920, Medtr4g021030, Medtr4g118590, Medtr4g119100, Medtr0020s0130, Medtr5g036290, Medtr1976s0010, Medtr1g024975, Medtr6g071317, Medtr2g063837, Medtr4g062330, Medtr2g020815, Medtr4g033330, Medtr6g082730,
Medtr7g088040, Medtr1g053330, Medtr3g031070, Medtr7g102510, Medtr7g063170, Medtr3g116030, Medtr7g018420, Medtr1g083885, Medtr2g005730, Medtr8g074730, Medtr5g038570, Medtr4g031190, Medtr2g016160, Medtr5g017830, Medtr1g063120, Medtr7g013600, Medtr1g029760, Medtr5g093220, Medtr1g027690, Medtr2g010810, Medtr5g077080, Medtr0010s0400, Medtr5g058470, Medtr7g009070, Medtr1g012890,
Medtr3g020320, Medtr0124s0070, Medtr2g043040, Medtr8g041650, Medtr4g093580, Medtr1g056550, Medtr6g082870, Medtr5g060990, Medtr2g065840, Medtr8g090280, Medtr6g464330, Medtr5g043920, Medtr6g004710, Medtr3g117280, Medtr7g080550, Medtr6g082940, Medtr3g435230, Medtr4g007860, Medtr7g032370, Medtr2g041040, Medtr2g073640, Medtr2g102080, Medtr1g043320, Medtr4g113990, Medtr4g079580,
Medtr5g046430, Medtr5g075980, Medtr4g022650, Medtr5g092350, Medtr1857s0010, Medtr2g010015, Medtr8g010090, Medtr6g029420, Medtr2g023500, Medtr3g051760, Medtr3g073780, Medtr4g051340, Medtr1g068880, Medtr7g051230, Medtr8g027565, Medtr3g040770, Medtr2g043370, Medtr2g090695, Medtr2g097370, Medtr3g045560, Medtr6g071430, Medtr4g053520, Medtr1g102590, Medtr3g027630, Medtr5g010850,
Medtr7g451500, Medtr3g464700, Medtr2g067980, Medtr1g111360, Medtr3g108670, Medtr1386s0010, Medtr6g017165, Medtr4g130810, Medtr0011s0270, Medtr4g104860, Medtr6g452670, Medtr4g095730, Medtr4g124795, Medtr3g088465, Medtr2g029120, Medtr3g101140, Medtr1g054525, Medtr2g038230, Medtr2g073070, Medtr1g060940, Medtr4g014240, Medtr3g105710, Medtr0499s0020, Medtr8g040680, Medtr3g464490,
Medtr7g083240, Medtr6g076210, Medtr7g086370, Medtr4g036080, Medtr2g094750, Medtr5g022670, Medtr4g108250, Medtr1g073190, Medtr1g033180, Medtr5g083860, Medtr3g090860, Medtr4g045730, Medtr4g076370, Medtr7g085340, Medtr1g069530, Medtr4g014750, Medtr8g031250, Medtr2g059000, Medtr6g039190, Medtr2g061670, Medtr3g045740, Medtr6g084150, Medtr1g054885, Medtr4g113710, Medtr4g094488,
Medtr0443s0060, Medtr5g035850, Medtr8g056100, Medtr4g098830, Medtr2g043230, Medtr7g111040, Medtr1g069565, Medtr0691s0020, Medtr4g085630, Medtr0012s0280, Medtr5g042410, Medtr1g063870, Medtr4g065610, Medtr2g048620, Medtr6g078410, Medtr8g469150, Medtr1g021027, Medtr7g407000, Medtr3g071605, Medtr8g469790, Medtr1g021230, Medtr7g099830, Medtr1g105020, Medtr8g031900, Medtr3g462150,
Medtr6g081340, Medtr3g089970, Medtr1g060930, Medtr7g033705, Medtr1g102920, Medtr8g094290, Medtr3g085280, Medtr7g060370, Medtr5g070100, Medtr3g463480, Medtr1g083290, Medtr8g052205, Medtr4g076810, Medtr6g034655, Medtr8g067960, Medtr7g005390, Medtr3g080430, Medtr1g069105, Medtr3g107420, Medtr5g039600, Medtr4g053260, Medtr6g028110, Medtr7g082590, Medtr3g462310, Medtr4g113090,
Medtr5g066430, Medtr4g022950, Medtr7g104250, Medtr7g056243, Medtr4g061823, Medtr5g055720, Medtr4g067290, Medtr2g090520, Medtr7g108150, Medtr5g034450, Medtr3g068215, Medtr5g092380, Medtr6g084940, Medtr5g022880, Medtr4g023920, Medtr2g096690, Medtr5g093880, Medtr7g105000, Medtr5g015850, Medtr8g075195, Medtr8g087130, Medtr7g016910, Medtr3g100950, Medtr6g084470, Medtr1g096730,
Medtr0009s0390, Medtr4g106980, Medtr5g092220, Medtr0024s0250, Medtr6g006800, Medtr4g029320, Medtr5g025340, Medtr3g040760, Medtr6g071790, Medtr2g042540, Medtr0005s0160, Medtr1589s0010, Medtr5g093460, Medtr3g088475, Medtr3g035730, Medtr7g091290, Medtr1g054325, Medtr4g087875, Medtr0633s0010, Medtr8g468940, Medtr1g053685, Medtr5g077710, Medtr5g029935, Medtr6g053790, Medtr8g028880,
Medtr3g005790, Medtr8g069895, Medtr0428s0040, Medtr3g448970, Medtr4g059670, Medtr1g054570, Medtr1g022350, Medtr5g090690, Medtr1g012740, Medtr1g021020, Medtr7g027013, Medtr7g117920, Medtr4g112610, Medtr5g061460, Medtr1g060470, Medtr2g046250, Medtr1g111350, Medtr8g465970, Medtr4g074990, Medtr5g047670, Medtr4g007650, Medtr8g033000, Medtr8g027970, Medtr0100s0150, Medtr4g077713,
Medtr6g012640, Medtr6g029260, Medtr3g108640, Medtr7g010220, Medtr5g028350, Medtr5g042320, Medtr4g052790, Medtr7g034295, Medtr1g024930, Medtr1g053035, Medtr2g078930, Medtr2g024110, Medtr8g098445, Medtr3g061850, Medtr2g013960, Medtr4g122890, Medtr7g006370, Medtr2g059200, Medtr4g031010, Medtr3g027950, Medtr7g013140, Medtr7g101220, Medtr3g102800, Medtr1g099320, Medtr4g113960,
Medtr6g057740, Medtr4g018940, Medtr7g032430, Medtr3g011270, Medtr6g053270, Medtr6g088715, Medtr6g464160, Medtr8g030500, Medtr4g114643, Medtr7g028435, Medtr3g462390, Medtr0137s0070, Medtr4g062340, Medtr8g095090, Medtr7g075810, Medtr7g056727, Medtr4g061190, Medtr1g076930, Medtr4g099020, Medtr1g090707, Medtr4g015130, Medtr6g022460, Medtr0005s0110, Medtr0021s0130, Medtr3g107070,
Medtr2g079960, Medtr4g093140, Medtr8g080700, Medtr4g105070, Medtr7g090775, Medtr4g070670, Medtr4g095630, Medtr8g012400, Medtr4g061910, Medtr8g062550, Medtr8g075300, Medtr8g073130, Medtr3g107810, Medtr4g008660, Medtr8g099810, Medtr1g027710, Medtr8g061890, Medtr5g095220, Medtr4g084050, Medtr6g077950, Medtr4g120760, Medtr7g033765, Medtr7g007580, Medtr7g022750, Medtr4g106410,
Medtr8g024680, Medtr1g041410, Medtr8g069925, Medtr3g033240, Medtr1g095900, Medtr5g011210, Medtr3g089640, Medtr7g088560
